Pentose phosphate pathway in Liquorilactobacillus aquaticus DSM 21051

Class: Carbohydrate degradation. Proteins placed by automatic annotation (unreviewed entries).

Sub-pathway: D-ribose 5-phosphate from D-ribulose 5-phosphate (non-oxidative stage)
Step 1 of 1: ribose-5-phosphate isomerase (EC 5.3.1.6). Genes: rpiA (FC19_GL001408, A0A0R2D5S8)
  aldehydo-D-ribose 5-phosphate = D-ribulose 5-phosphate [RHEA:14657]

Sub-pathway: D-ribulose 5-phosphate from D-glucose 6-phosphate (oxidative stage)
Step 1 of 3: glucose-6-phosphate dehydrogenase (NADP(+)) (EC 1.1.1.49); glucose-6-phosphate dehydrogenase [NAD(P)(+)] (EC 1.1.1.363). Genes: zwf (FC19_GL001261, A0A0R2D5Y3)
  D-glucose 6-phosphate + NADP(+) = 6-phospho-D-glucono-1,5-lactone + NADPH + H(+) [RHEA:15841]
Step 3 of 3: phosphogluconate dehydrogenase (NADP(+)-dependent, decarboxylating) (EC 1.1.1.44). Genes: FC19_GL000782 (A0A0R2CXC7)
  6-phospho-D-gluconate + NADP(+) = D-ribulose 5-phosphate + CO2 + NADPH [RHEA:10116]
